Pathway: Cysteine and methionine metabolism - Cucumis sativus (cucumber)
KEGG pathway csv00270
Organism: Cucumis sativus (cucumber) (Eukaryotes > Plants > Eudicots > Cucumber family)
Genes are placed on KEGG's reference pathway by orthology. The organism may not use every step.
Class: Metabolism > Amino acid metabolism

Cysteine and methionine are sulfur-containing amino acids. Cysteine is synthesized from serine through different pathways in different organism groups. In bacteria and plants, cysteine is converted from serine (via acetylserine) by transfer of hydrogen sulfide. In animals, methionine-derived homocysteine is used as sulfur source and its condensation product with serine (cystathionine) is converted to cysteine. Cysteine is metabolized to pyruvate in multiple routes. Methionine is an essential amino acid, which animals cannot synthesize. In bacteria and plants, methionine is synthesized from aspartate. S-Adenosylmethionine (SAM), synthesized from methionine and ATP, is a methyl group donor in many important transfer reactions including DNA methylation for regulation of gene expression. SAM may also be used to regenerate methionine in the methionine salvage pathway.

Methionine salvage pathway (module M00034, complete in this genome):
Step 1: L-Methionine => S-Adenosyl-L-methionine. Orthophosphate + Diphosphate + S-Adenosyl-L-methionine <=> ATP + L-Methionine + H2O (R00177, EC 2.5.1.6). Catalysed by S-adenosylmethionine synthetase: 101214617, 101215251, 101222328.
Step 2: S-Adenosyl-L-methionine => S-Adenosylmethioninamine. S-Adenosyl-L-methionine + H+ <=> S-Adenosylmethioninamine + CO2 (R00178, EC 4.1.1.50). Catalysed by S-adenosylmethionine decarboxylase: 101207514, 101213486, 101215844, 101216328.
Step 3: S-Adenosylmethioninamine => 5'-Methylthioadenosine. S-Adenosylmethioninamine + Putrescine <=> 5'-Methylthioadenosine + Spermidine (R01920, EC 2.5.1.16). Catalysed by spermidine synthase: 101210007, 101212743, 101213410, 101221659, 101222254.
Step 4: 5'-Methylthioadenosine => 5-Methylthio-D-ribose. 5'-Methylthioadenosine + H2O <=> Adenine + 5-Methylthio-D-ribose (R01401, EC 3.2.2.16). Catalysed by 5'-methylthioadenosine nucleosidase: 101204791.
Step 5: 5-Methylthio-D-ribose => S-Methyl-5-thio-D-ribose 1-phosphate. ATP + 5-Methylthio-D-ribose <=> ADP + S-Methyl-5-thio-D-ribose 1-phosphate (R04143, EC 2.7.1.100). Catalysed by 5-methylthioribose kinase: 101222633.
Step 6: S-Methyl-5-thio-D-ribose 1-phosphate <=> S-Methyl-5-thio-D-ribulose 1-phosphate (R04420, EC 5.3.1.23). Catalysed by methylthioribose-1-phosphate isomerase: 101210526.
Step 7: S-Methyl-5-thio-D-ribulose 1-phosphate => 2,3-Diketo-5-methylthiopentyl-1-phosphate. S-Methyl-5-thio-D-ribulose 1-phosphate <=> 2,3-Diketo-5-methylthiopentyl-1-phosphate + H2O (R07392, EC 4.2.1.109). Catalysed by methylthioribulose 1-phosphate dehydratase / enolase-phosphatase E1: 101205098, 101221712.
Step 8: 2,3-Diketo-5-methylthiopentyl-1-phosphate => 2-Hydroxy-3-keto-5-methylthiopentenyl-1-phosphate. Reaction R07393. No gene is listed for this step.
Step 9: 2-Hydroxy-3-keto-5-methylthiopentenyl-1-phosphate => 1,2-Dihydroxy-5-(methylthio)pent-1-en-3-one. Reaction R07394. No gene is listed for this step.
  Alternative to steps 8-9: 2,3-Diketo-5-methylthiopentyl-1-phosphate => 1,2-Dihydroxy-5-(methylthio)pent-1-en-3-one. 2,3-Diketo-5-methylthiopentyl-1-phosphate + H2O <=> 1,2-Dihydroxy-5-(methylthio)pent-1-en-3-one + Orthophosphate (R07395, EC 3.1.3.77). Catalysed by methylthioribulose 1-phosphate dehydratase / enolase-phosphatase E1: 101205098, 101221712.
Step 10: 1,2-Dihydroxy-5-(methylthio)pent-1-en-3-one => 4-Methylthio-2-oxobutanoic acid. 1,2-Dihydroxy-5-(methylthio)pent-1-en-3-one + Oxygen <=> 4-Methylthio-2-oxobutanoic acid + Formate (R07364, EC 1.13.11.54). Catalysed by 1,2-dihydroxy-3-keto-5-methylthiopentene dioxygenase: 101204622, 101222292.
Step 11: 4-Methylthio-2-oxobutanoic acid => L-Methionine. 4-Methylthio-2-oxobutanoic acid + L-Glutamate <=> L-Methionine + 2-Oxoglutarate (R07396, EC 2.6.1.5). Catalysed by tyrosine aminotransferase: 101212407, 101221092. Alternatively: L-Glutamine + 4-Methylthio-2-oxobutanoic acid <=> 2-Oxoglutaramate + L-Methionine (R12507, EC 2.6.1.117). Catalysed by L-glutamine---4-(methylsulfanyl)-2-oxobutanoate aminotransferase: 101217124.

Methionine biosynthesis, aspartate => homoserine => methionine (module M00017, complete in this genome):
Step 1: L-Aspartate => 4-Phospho-L-aspartate. ATP + L-Aspartate <=> ADP + 4-Phospho-L-aspartate (R00480, EC 2.7.2.4). Catalysed by aspartate kinase: 101222001; bifunctional aspartokinase / homoserine dehydrogenase 1: 101202843.
Step 2: 4-Phospho-L-aspartate => L-Aspartate 4-semialdehyde. L-Aspartate 4-semialdehyde + Orthophosphate + NADP+ <=> 4-Phospho-L-aspartate + NADPH + H+ (R02291, EC 1.2.1.11). Catalysed by aspartate-semialdehyde dehydrogenase: 101206329.
Step 3: L-Aspartate 4-semialdehyde <=> L-Homoserine. L-Homoserine + NAD+ <=> L-Aspartate 4-semialdehyde + NADH + H+ (R01773, EC 1.1.1.3). Catalysed by bifunctional aspartokinase / homoserine dehydrogenase 1: 101202843. Alternatively: L-Homoserine + NADP+ <=> L-Aspartate 4-semialdehyde + NADPH + H+ (R01775, EC 1.1.1.3). Catalysed by bifunctional aspartokinase / homoserine dehydrogenase 1: 101202843.
Step 4: L-Homoserine <=> O-Succinyl-L-homoserine. Reaction R01777. No gene is listed for this step.
Step 5: O-Succinyl-L-homoserine => L-Cystathionine. Reaction R03260. No gene is listed for this step.
Step 6: From the product of step 3: L-Homoserine => O-Phospho-L-homoserine. ATP + L-Homoserine <=> ADP + O-Phospho-L-homoserine (R01771, EC 2.7.1.39). Catalysed by homoserine kinase: 101222129.
Step 7: O-Phospho-L-homoserine => L-Cystathionine. O-Phospho-L-homoserine + L-Cysteine <=> L-Cystathionine + Orthophosphate (R13363, EC 2.5.1.160). Catalysed by plant cystathionine gamma-synthase: 101212851.
Step 8: L-Cystathionine => L-Homocysteine. L-Cystathionine + H2O <=> L-Homocysteine + Ammonia + Pyruvate (R01286, EC 4.4.1.13). Catalysed by cysteine-S-conjugate beta-lyase: 101216175.
Step 9: L-Homocysteine => L-Methionine. 5-Methyltetrahydropteroyltri-L-glutamate + L-Homocysteine <=> Tetrahydropteroyltri-L-glutamate + L-Methionine (R04405, EC 2.1.1.14). Catalysed by 5-methyltetrahydropteroyltriglutamate--homocysteine methyltransferase: 101203129, 101218702, 101222636.

Ethylene biosynthesis, methionine => ethylene (module M00368, complete in this genome):
Step 1: L-Methionine => S-Adenosyl-L-methionine. Reaction R00177 (101214617, 101215251, 101222328), as in step 1 of module M00034.
Step 2: S-Adenosyl-L-methionine => 1-Aminocyclopropane-1-carboxylate. S-Adenosyl-L-methionine <=> 1-Aminocyclopropane-1-carboxylate + 5'-Methylthioadenosine (R00179, EC 4.4.1.14). Catalysed by 1-aminocyclopropane-1-carboxylate synthase: 101205326, 101213522, 101216963, 101217331, 116402703; 1-aminocyclopropane-1-carboxylate synthase 1/2/6: CS-ACS1 (101211475), CS-ACS2 (101212728).
Step 3: 1-Aminocyclopropane-1-carboxylate => Ethylene. 1-Aminocyclopropane-1-carboxylate + Ascorbate + Oxygen <=> Ethylene + Cyanide ion + Dehydroascorbate + CO2 + 2 H2O (R07214, EC 1.14.17.4). Catalysed by aminocyclopropanecarboxylate oxidase: 101203726, 101204103, CS-ACO1 (101209525), 101221460, 101221653, 116406307.

Cysteine biosynthesis, serine => cysteine (module M00021, complete in this genome):
Step 1: L-Serine <=> O-Acetyl-L-serine. L-Serine + Acetyl-CoA <=> O-Acetyl-L-serine + CoA (R00586, EC 2.3.1.30). Catalysed by serine O-acetyltransferase: 101213467, 101214370, 101214580.
Step 2: O-Acetyl-L-serine + Hydrogen sulfide => L-Cysteine. O-Acetyl-L-serine + Hydrogen sulfide <=> L-Cysteine + Acetate (R00897, EC 2.5.1.47). Catalysed by cysteine synthase: 101216270, 101216358, 101216623, 101218606, 101218750, 101218979, 101219222; L-3-cyanoalanine synthase/ cysteine synthase: 101220896.

Methionine degradation (module M00035, partly present):
Step 1: L-Methionine => S-Adenosyl-L-methionine. Reaction R00177 (101214617, 101215251, 101222328), as in step 1 of module M00034.
Step 2: S-Adenosyl-L-methionine => S-Adenosyl-L-homocysteine. S-Adenosyl-L-methionine + DNA cytosine <=> S-Adenosyl-L-homocysteine + 5-Methylcytosine in DNA (R04858, EC 2.1.1.37). Catalysed by DNA (cytosine-5)-methyltransferase 1: 101206078, 101207925, 101218956; DNA (cytosine-5)-methyltransferase 3: 101211600.
Step 3: S-Adenosyl-L-homocysteine => L-Homocysteine. S-Adenosyl-L-homocysteine + H2O <=> Adenosine + L-Homocysteine (R00192, EC 3.13.2.1). Catalysed by adenosylhomocysteinase: 101209658, 101215667.
Step 4: L-Serine + L-Homocysteine => L-Cystathionine. Reaction R01290. No gene is listed for this step.

Further reactions:
  L-Methionine => Methanethiol. L-Methionine + H2O <=> Methanethiol + Ammonia + 2-Oxobutanoate (R00654, EC 4.4.1.11). Catalysed by methionine-gamma-lyase: 101207013, 101214172.
  L-Methionine => 4-Methylthio-2-oxobutanoic acid. L-Methionine + Indolepyruvate <=> 4-Methylthio-2-oxobutanoic acid + L-Tryptophan (R12055, EC 2.6.1.-). Catalysed by aromatic aminotransferase: 101221824.
  S-Adenosyl-L-methionine => Nicotianamine + 5'-Methylthioadenosine. 3 S-Adenosyl-L-methionine <=> 3 5'-Methylthioadenosine + Nicotianamine (R00075, EC 2.5.1.43). Catalysed by nicotianamine synthase: 101203651, 101209464, 101218907, 101219339.
  1,2-Dihydroxy-5-(methylthio)pent-1-en-3-one => 3-(Methylthio)propanoate. 1,2-Dihydroxy-5-(methylthio)pent-1-en-3-one + Oxygen <=> 3-(Methylthio)propanoate + Formate + CO (R07363, EC 1.13.11.53). Catalysed by 1,2-dihydroxy-3-keto-5-methylthiopentene dioxygenase: 101204622, 101222292.
  L-Homocysteine => L-Methionine. S-Methyl-L-methionine + L-Homocysteine <=> 2 L-Methionine (R11063, EC 2.1.1.10). Catalysed by homocysteine S-methyltransferase: 101218830, 101221323, 101222725.
  2-Oxobutanoate <=> (S)-2-Aminobutanoate. (S)-2-Aminobutanoate + 2-Oxoglutarate <=> 2-Oxobutanoate + L-Glutamate (R10991, EC 2.6.1.42). Catalysed by branched-chain amino acid aminotransferase: 101214004, 101217437.
  (S)-2-Aminobutanoate => gamma-L-Glutamyl-L-2-aminobutyrate. ATP + L-Glutamate + (S)-2-Aminobutanoate <=> ADP + Orthophosphate + gamma-L-Glutamyl-L-2-aminobutyrate (R10993, EC 6.3.2.2). Catalysed by glutamate---cysteine ligase: GSH1 (101218859).
  gamma-L-Glutamyl-L-2-aminobutyrate => Ophthalmate. ATP + gamma-L-Glutamyl-L-2-aminobutyrate + Glycine <=> ADP + Orthophosphate + Ophthalmate (R10994, EC 6.3.2.3). Catalysed by glutathione synthase: GSH2 (101211392).
  2-Oxobutanoate <=> (S)-2-Aminobutanoate. L-Alanine + 2-Oxobutanoate <=> Pyruvate + (S)-2-Aminobutanoate (R10992, EC 2.6.1.44). Catalysed by alanine-glyoxylate transaminase / (R)-3-amino-2-methylpropionate-pyruvate transaminase: 101203709, 101208662, 101210304, 116403551.
  L-Cysteine <=> Pyruvate. L-Cysteine + H2O <=> Hydrogen sulfide + Pyruvate + Ammonia (R00782, EC 4.4.1.13, 4.4.1.28). Catalysed by cysteine-S-conjugate beta-lyase: 101216175; L-cysteine desulfhydrase: 101221312.
  3-Sulfino-L-alanine => 3-Sulfinylpyruvate. 3-Sulfino-L-alanine + 2-Oxoglutarate <=> 3-Sulfinylpyruvate + L-Glutamate (R02619, EC 2.6.1.1). Catalysed by aspartate aminotransferase, chloroplastic: 101213342; aspartate aminotransferase, cytoplasmic: 101213892; aspartate aminotransferase, mitochondrial: 101209562, 101217299.
  Mercaptopyruvate => 3-Mercaptolactate. 3-Mercaptolactate + NAD+ <=> Mercaptopyruvate + NADH + H+ (R03104, EC 1.1.1.27). Catalysed by L-lactate dehydrogenase: 101206249, 101217863.
  Mercaptopyruvate => Pyruvate. Mercaptopyruvate + Thioredoxin <=> Hydrogen sulfide + Pyruvate + Thioredoxin disulfide (R03105, EC 2.8.1.2). Catalysed by thiosulfate/3-mercaptopyruvate sulfurtransferase: 101220393.
  L-Cysteine <=> Mercaptopyruvate. L-Cysteine + 2-Oxoglutarate <=> Mercaptopyruvate + Glutamate (R00896, EC 2.6.1.1). Catalysed by aspartate aminotransferase, chloroplastic: 101213342; aspartate aminotransferase, cytoplasmic: 101213892; aspartate aminotransferase, mitochondrial: 101209562, 101217299.
  L-Cysteate <=> 3-Sulfopyruvate. L-Cysteate + 2-Oxoglutarate <=> 3-Sulfopyruvate + L-Glutamate (R02433, EC 2.6.1.1). Catalysed by aspartate aminotransferase, chloroplastic: 101213342; aspartate aminotransferase, cytoplasmic: 101213892; aspartate aminotransferase, mitochondrial: 101209562, 101217299.
  D-Cysteine => Pyruvate. D-Cysteine + H2O <=> Hydrogen sulfide + Ammonia + Pyruvate (R01874, EC 4.4.1.15). Catalysed by D-cysteine desulfhydrase: 101211651, 101217882.
  L-Cystine => Thiocysteine. L-Cystine + H2O <=> Pyruvate + Ammonia + Thiocysteine (R02408, EC 4.4.1.13). Catalysed by cysteine-S-conjugate beta-lyase: 101216175.
  O-Phospho-L-serine <=> 3-Phosphonooxypyruvate. O-Phospho-L-serine + 2-Oxoglutarate <=> 3-Phosphonooxypyruvate + L-Glutamate (R04173, EC 2.6.1.52). Catalysed by phosphoserine aminotransferase: 101202934.
  3-Phosphonooxypyruvate <=> 3-Phospho-D-glycerate. 3-Phospho-D-glycerate + NAD+ <=> 3-Phosphonooxypyruvate + NADH + H+ (R01513, EC 1.1.1.95). Catalysed by D-3-phosphoglycerate dehydrogenase / 2-oxoglutarate reductase: 101219910, 101221689, 116405524.
  O-Phospho-L-serine => L-Cysteine. O-Phospho-L-serine + Hydrogen sulfide <=> L-Cysteine + Orthophosphate (R07274, EC 2.5.1.47). Catalysed by cysteine synthase: 101216270, 101216358, 101216623, 101218606, 101218750, 101218979, 101219222.
  O-Acetyl-L-serine => S-Sulfo-L-cysteine. O-Acetyl-L-serine + Thiosulfate <=> S-Sulfo-L-cysteine + Acetate (R03132, EC 2.5.1.144). Catalysed by S-sulfo-L-cysteine synthase (O-acetyl-L-serine-dependent): 101212693.
  (2R)-3-Sulfolactate <=> 3-Sulfopyruvate. (2R)-3-Sulfolactate + NAD+ <=> 3-Sulfopyruvate + NADH + H+ (R07136, EC 1.1.1.37). Catalysed by malate dehydrogenase: 101204387, 101221189; malate dehydrogenase: 101207078, 101213903, 101214377, 101219252.

Modules complete in this genome:
  Cysteine biosynthesis, serine => cysteine (M00021)
  Ethylene biosynthesis, methionine => ethylene (M00368)
  Methionine salvage pathway (M00034)
  Methionine biosynthesis, aspartate => homoserine => methionine (M00017)
